Selenocysteinyl-tRNA(Sec) biosynthesis in Povalibacter uvarum

Class: Aminoacyl-tRNA biosynthesis. Proteins placed by automatic annotation (unreviewed entries).

Sub-pathway: L-seryl-tRNA(Sec) from L-serine and tRNA(Sec)
Step 1 of 1: serine--tRNA ligase (EC 6.1.1.11). Genes: serS (HNQ60_001145, A0A841HIT2)
  tRNA(Ser) + L-serine + ATP = L-seryl-tRNA(Ser) + AMP + diphosphate + H(+) [RHEA:12292]
  tRNA(Sec) + L-serine + ATP = L-seryl-tRNA(Sec) + AMP + diphosphate + H(+) [RHEA:42580]
